L-proline biosynthesis in Oncorhynchus mykiss

Class: Amino-acid biosynthesis. Proteins placed by automatic annotation (unreviewed entries).

Sub-pathway: L-glutamate 5-semialdehyde from L-glutamate
Step 2 of 2: glutamate-5-semialdehyde dehydrogenase (EC 1.2.1.41); glutamate 5-kinase (EC 2.7.2.11). Genes: ENSOMYG00000008574.2 (A0A8C7PKP4), ENSOMYG00000016594.2 (A0A8C7QI57), LOC110491465 (A0A8C7TD32)
  L-glutamate 5-semialdehyde + phosphate + NADP(+) = L-glutamyl 5-phosphate + NADPH + H(+) [RHEA:19541]
  L-glutamate + ATP = L-glutamyl 5-phosphate + ADP [RHEA:14877]

Sub-pathway: L-glutamate 5-semialdehyde from L-ornithine
Step 1 of 1: ornithine aminotransferase (EC 2.6.1.13). Genes: LOC110516215 (A0A8K9XI46)
  a 2-oxocarboxylate + L-ornithine = L-glutamate 5-semialdehyde + an L-alpha-amino acid [RHEA:13877]
Step 1 of 1: ornithine aminotransferase (EC 2.6.1.13). Genes: LOC110516215 (A0A8K9UIA6), ENSOMYG00000069913.1 (A0A8K9XCB8)
  a 2-oxocarboxylate + L-ornithine = L-glutamate 5-semialdehyde + an L-alpha-amino acid [RHEA:13877]
  L-ornithine + 2-oxoglutarate = L-glutamate 5-semialdehyde + L-glutamate [RHEA:25160]
Step 1 of 1: ornithine aminotransferase (EC 2.6.1.13). Genes: ENSOMYG00000069913.1 (A0A8K9X5H9)
  L-ornithine + 2-oxoglutarate = L-glutamate 5-semialdehyde + L-glutamate [RHEA:25160]

Sub-pathway: L-proline from L-glutamate 5-semialdehyde
Step 1 of 1: pyrroline-5-carboxylate reductase (EC 1.5.1.2). Genes: LOC110493417 (A0A8C7NYP0), ENSOMYG00000034461.2 (A0A8C7T3C4), LOC118938342 (A0A8C7TGS6), LOC110495053 (A0A8C7VDE3)
  L-proline + NAD(+) = (S)-1-pyrroline-5-carboxylate + NADH + 2 H(+) [RHEA:14105]
  L-proline + NADP(+) = (S)-1-pyrroline-5-carboxylate + NADPH + 2 H(+) [RHEA:14109]
Step 1 of 1: pyrroline-5-carboxylate reductase (EC 1.5.1.2). Genes: LOC110495053 (A0A8K9UNX1), LOC110493417 (A0A8K9WSR4)
  L-proline + NADP(+) = (S)-1-pyrroline-5-carboxylate + NADPH + 2 H(+) [RHEA:14109]
  L-proline + NAD(+) = (S)-1-pyrroline-5-carboxylate + NADH + 2 H(+) [RHEA:14105]

Not placed at a step:
Other members. Genes: LOC110493417 (A0A8L0DQM7)
